Lipoate biosynthesis in Crocosphaera subtropica ATCC 51142

Genome GCF_000017845.1 (Cyanobacteriota); 3 of 3 orthologous groups present.

- LipA, Lipoate synthase (COG0320; EC 2.8.1.8): CCE_RS03660 (WP_024750221.1, 289 aa), CCE_RS14880 (WP_009547465.1, 299 aa)
- LipB, Lipoate-protein ligase B (COG0321; EC 2.3.1.181): CCE_RS00755 (WP_009543049.1, 223 aa)
- LplA, Lipoate-protein ligase A (COG0095; EC 6.3.1.20): CCE_RS17390 (WP_012362234.1, 246 aa)
